Murein Recycling in Zooshikella ganghwensis DSM 15267
Subsystem of EMBL GEMs Zooshikella ganghwensis DSM 15267, a genome-scale metabolic model of Zooshikella ganghwensis DSM 15267. It holds 32 reactions and 26 genes.
The model file names no subsystems; reactions are grouped by the subsystem or pathway that their identifiers have in BiGG, VMH, KEGG or MetaCyc, so a group may be only a fragment of its pathway.

1. L-alanyl-gamma-L-glutamate peptidase (LALGP), EC 3.4.13.18
   L-alanine-L-glutamate + H2O → L-Alanine + L-Glutamate  (cytosol)
   Genes: WP_027708050.1

2. Murein D,D-endopeptidase (murein5px4p) (periplasm) (MDDEP3pp)
   H2O + Two disacharide linked murein units, pentapeptide crosslinked tetrapeptide (A2pm->D-ala) (middle of chain) → Two linked disacharide pentapeptide and tetrapeptide murein units (uncrosslinked, middle of chain)  (periplasm)
   Genes: WP_051311159.1

3. Murein D,D-endopeptidase (murein4px4px4p) (periplasm) (MDDEP4pp)
   H2O + Three disacharide linked murein units (tetrapeptide crosslinked tetrapeptide (A2pm->D-ala) & tetrapeptide corsslinked tetrapeptide (A2pm->D-ala)) (middle of chain) → Three disacharide linked murein units (tetrapeptide crosslinked tetrapeptide (A2pm->D-ala), one uncrosslinked tetrapaptide) (middle of chain)  (periplasm)
   Genes: WP_051311159.1

4. Murein lytic transglycosylase (murein4px4p4p) (periplasm) (MLTGY4pp)
   Three disacharide linked murein units (tetrapeptide crosslinked tetrapeptide (A2pm->D-ala), one uncrosslinked tetrapaptide) (middle of chain) → N-Acetyl-D-glucosamine(anhydrous)N-Acetylmuramyl-tetrapeptide + Two disacharide linked murein units, tetrapeptide corsslinked tetrapeptide (A2pm->D-ala) (middle of chain)  (periplasm)
   Genes: WP_038290607.1 or WP_051311577.1 or WP_084611059.1 or WP_084611072.1 or WP_084611176.1

5. N-Acetyl-D-glucosamine(anhydrous)N-Acetylmuramyl-tetrapeptide amidase (periplasm) (AGM4PApp)
   N-Acetyl-D-glucosamine(anhydrous)N-Acetylmuramyl-tetrapeptide + H2O → L-alanine-D-glutamate-meso-2,6-diaminoheptanedioate-D-alanine + N-Acetyl-D-glucosamine(anhydrous)N-Acetylmuramic acid  (periplasm)
   Genes: WP_027706894.1

6. Tetrapeptide (LalaDgluMdapDala) transport via ABC system (periplasm) (4PEPTabcpp)
   ATP [cytosol] + H2O [cytosol] + L-alanine-D-glutamate-meso-2,6-diaminoheptanedioate-D-alanine [periplasm] → L-alanine-D-glutamate-meso-2,6-diaminoheptanedioate-D-alanine [cytosol] + ADP [cytosol] + H+ [cytosol] + Phosphate [cytosol]
   Genes: WP_027708176.1 and WP_027708177.1 and WP_027708178.1 and WP_027708179.1 and WP_027708180.1

7. Tetrapeptide L,D-carboxypeptidase (4PCP)
   L-alanine-D-glutamate-meso-2,6-diaminoheptanedioate-D-alanine + H2O → L-alanine-D-glutamate-meso-2,6-diaminoheptanedioate + D-Alanine  (cytosol)
   Genes: WP_051311881.1

8. UDP-N-acetylmuramate:L-alanyl-gamma-D-glutamyl-meso-diaminopimelate ligase (UM3PL)
   L-alanine-D-glutamate-meso-2,6-diaminoheptanedioate + ATP + UDP-N-acetylmuramate → ADP + H+ + Phosphate + UDP-N-acetylmuramoyl-L-alanyl-D-gamma-glutamyl-meso-2,6-diaminopimelate  (cytosol)
   Genes: WP_027709476.1

9. UDP-N-acetylmuramate:L-alanyl-gamma-D-glutamyl-meso-diaminopimelate-D-alanine ligase (UM4PL)
   L-alanine-D-glutamate-meso-2,6-diaminoheptanedioate-D-alanine + ATP + UDP-N-acetylmuramate → ADP + H+ + Phosphate + UDP-N-acetylmuramoyl-L-alanyl-D-gamma-glutamyl-meso-2,6-diaminopimelate-D-alanine  (cytosol)
   Genes: WP_027709476.1

10. UDP-N-acetylmuramoyl-L-alanyl-D-gamma-glutamyl-meso-2,6-diaminopimelate-D-alanine L,D-carboxypeptidase (UM4PCP)
   H2O + UDP-N-acetylmuramoyl-L-alanyl-D-gamma-glutamyl-meso-2,6-diaminopimelate-D-alanine → D-Alanine + UDP-N-acetylmuramoyl-L-alanyl-D-gamma-glutamyl-meso-2,6-diaminopimelate  (cytosol)
   Genes: WP_051311881.1

11. GlcNAc-anhMurNAc transport in via proton symport (periplasm) (AGMt2pp)
   N-Acetyl-D-glucosamine(anhydrous)N-Acetylmuramic acid [periplasm] + H+ [periplasm] → N-Acetyl-D-glucosamine(anhydrous)N-Acetylmuramic acid [cytosol] + H+ [cytosol]
   Genes: WP_084611043.1

12. N-Acetyl-D-glucosamine(anhydrous)N-Acetylmuramyl beta -1,4-N-acetylglucosaminidase (AGMH)
   N-Acetyl-D-glucosamine(anhydrous)N-Acetylmuramic acid + H2O → N-Acetyl-D-glucosamine + 1,6-anhydrous-N-Acetylmuramate  (cytosol)
   Genes: WP_038290902.1

13. N-acetylglucosamine kinase (ACGAMK), EC 2.7.1.59
   N-Acetyl-D-glucosamine + ATP → N-Acetyl-D-glucosamine 6-phosphate + ADP + H+  (cytosol)
   Genes: WP_084611342.1

14. 1,6-anhydrous-N-Acetylmuramate kinase (ANHMK)
   1,6-anhydrous-N-Acetylmuramate + ATP + H2O → N-acetylmuramate 6-phosphate + ADP + H+  (cytosol)
   Genes: WP_027709298.1

15. GlcNAc-anhMurNAc tetrapeptide transport in via proton symport (periplasm) (AGM4Pt2pp)
   N-Acetyl-D-glucosamine(anhydrous)N-Acetylmuramyl-tetrapeptide [periplasm] + H+ [periplasm] → N-Acetyl-D-glucosamine(anhydrous)N-Acetylmuramyl-tetrapeptide [cytosol] + H+ [cytosol]
   Genes: WP_084611043.1

16. N-Acetyl-D-glucosamine(anhydrous)N-Acetylmuramyl-tetrapeptide amidase (AGM4PA)
   N-Acetyl-D-glucosamine(anhydrous)N-Acetylmuramyl-tetrapeptide + H2O → L-alanine-D-glutamate-meso-2,6-diaminoheptanedioate-D-alanine + N-Acetyl-D-glucosamine(anhydrous)N-Acetylmuramic acid  (cytosol)
   Genes: WP_027706400.1

17. N-Acetyl-D-glucosamine(anhydrous)N-Acetylmuramyl-tetrapeptide L,D-carboxypeptidase (AGM4PCP)
   N-Acetyl-D-glucosamine(anhydrous)N-Acetylmuramyl-tetrapeptide + H2O → D-Alanine + N-Acetyl-D-glucosamine(anhydrous)N-Acetylmuramyl-tripeptide  (cytosol)
   Genes: WP_051311881.1

18. N-Acetyl-D-glucosamine(anhydrous)N-Acetylmuramyl-tripeptide amidase (AGM3PA)
   N-Acetyl-D-glucosamine(anhydrous)N-Acetylmuramyl-tripeptide + H2O → L-alanine-D-glutamate-meso-2,6-diaminoheptanedioate + N-Acetyl-D-glucosamine(anhydrous)N-Acetylmuramic acid  (cytosol)
   Genes: WP_027706400.1

19. N-Acetyl-D-glucosamine(anhydrous)N-Acetylmuramyl-tripeptide beta -1,4-N-acetylglucosaminidase (AGM3PH)
   N-Acetyl-D-glucosamine(anhydrous)N-Acetylmuramyl-tripeptide + H2O → N-Acetyl-D-glucosamine + 1,6-anhydrous-N-Acetylmuramyl-tripeptide  (cytosol)
   Genes: WP_038290902.1

20. Anhydrous-N-Acetylmuramyl-tripeptide amidase (AM3PA)
   1,6-anhydrous-N-Acetylmuramyl-tripeptide + H2O → L-alanine-D-glutamate-meso-2,6-diaminoheptanedioate + 1,6-anhydrous-N-Acetylmuramate  (cytosol)
   Genes: WP_027706400.1

21. N-Acetyl-D-glucosamine(anhydrous)N-Acetylmuramyl-tetrapeptide beta -1,4-N-acetylglucosaminidase (AGM4PH)
   N-Acetyl-D-glucosamine(anhydrous)N-Acetylmuramyl-tetrapeptide + H2O → N-Acetyl-D-glucosamine + 1,6-anhydrous-N-Acetylmuramyl-tetrapeptide  (cytosol)
   Genes: WP_038290902.1

22. Anhydrous-N-Acetylmuramyl-tetrapeptide amidase (AM4PA)
   1,6-anhydrous-N-Acetylmuramyl-tetrapeptide + H2O → L-alanine-D-glutamate-meso-2,6-diaminoheptanedioate-D-alanine + 1,6-anhydrous-N-Acetylmuramate  (cytosol)
   Genes: WP_027706400.1

23. Anhydrous-N-Acetylmuramyl-tetrapeptide L,D-carboxypeptidase (AM4PCP)
   1,6-anhydrous-N-Acetylmuramyl-tetrapeptide + H2O → D-Alanine + 1,6-anhydrous-N-Acetylmuramyl-tripeptide  (cytosol)
   Genes: WP_051311881.1

24. Murein D,D-endopeptidase (murein4px4p) (periplasm) (MDDEP1pp)
   H2O + Two disacharide linked murein units, tetrapeptide corsslinked tetrapeptide (A2pm->D-ala) (middle of chain) → Two linked disacharide tetrapeptide murein units (uncrosslinked, middle of chain)  (periplasm)
   Genes: WP_051311159.1

25. Murein lytic transglycosylase (murein4p4p) (periplasm) (MLTGY1pp)
   Two linked disacharide tetrapeptide murein units (uncrosslinked, middle of chain) → 2 N-Acetyl-D-glucosamine(anhydrous)N-Acetylmuramyl-tetrapeptide  (periplasm)
   Genes: WP_038290607.1 or WP_051311577.1 or WP_084611059.1 or WP_084611072.1 or WP_084611176.1

26. Murein L,D-endopeptidase (murein3px3p) (periplasm) (MLDEP1pp)
   H2O + Two disacharide linked murein units, tripeptide crosslinked tripeptide (A2pm->A2pm) (middle of chain) → Two linked disacharide tripeptide murein units (uncrosslinked, middle of chain)  (periplasm)
   Genes: WP_027706419.1 or WP_051310860.1 or WP_051311600.1 or WP_084611090.1 or WP_084611189.1 or WP_084611311.1

27. Murein lytic transglycosylase (murein3p3p) (periplasm) (MLTGY3pp)
   Two linked disacharide tripeptide murein units (uncrosslinked, middle of chain) → 2 N-Acetyl-D-glucosamine(anhydrous)N-Acetylmuramyl-tripeptide  (periplasm)
   Genes: WP_038290607.1 or WP_051311577.1 or WP_084611059.1 or WP_084611072.1 or WP_084611176.1

28. N-Acetyl-D-glucosamine(anhydrous)N-Acetylmuramyl-tripeptide amidase (periplasm) (AGM3PApp)
   N-Acetyl-D-glucosamine(anhydrous)N-Acetylmuramyl-tripeptide + H2O → L-alanine-D-glutamate-meso-2,6-diaminoheptanedioate + N-Acetyl-D-glucosamine(anhydrous)N-Acetylmuramic acid  (periplasm)
   Genes: WP_027706894.1

29. Tripeptide (LalaDgluMdap) transport via ABC system (periplasm) (3PEPTabcpp)
   ATP [cytosol] + H2O [cytosol] + L-alanine-D-glutamate-meso-2,6-diaminoheptanedioate [periplasm] → L-alanine-D-glutamate-meso-2,6-diaminoheptanedioate [cytosol] + ADP [cytosol] + H+ [cytosol] + Phosphate [cytosol]

30. GlcNAc-anhMurNAc tripeptide transport in via proton symport (periplasm) (AGM3Pt2pp)
   N-Acetyl-D-glucosamine(anhydrous)N-Acetylmuramyl-tripeptide [periplasm] + H+ [periplasm] → N-Acetyl-D-glucosamine(anhydrous)N-Acetylmuramyl-tripeptide [cytosol] + H+ [cytosol]
   Genes: WP_084611043.1

31. Murein L,D-endopeptidase (murein5px3p) (periplasm) (MLDEP2pp)
   H2O + Two disacharide linked murein units, pentapeptide corsslinked tripeptide (A2pm->A2pm) (middle of chain) → Two linked disacharide pentapeptide and tripeptide murein units (uncrosslinked, middle of chain)  (periplasm)
   Genes: WP_027706419.1 or WP_051310860.1 or WP_051311600.1 or WP_084611090.1 or WP_084611189.1 or WP_084611311.1

32. Murein lytic transglycosylase (murein4p3p) (periplasm) (MLTGY2pp)
   Two linked disacharide tetrapeptide and tripeptide murein units (uncrosslinked, middle of chain) → N-Acetyl-D-glucosamine(anhydrous)N-Acetylmuramyl-tripeptide + N-Acetyl-D-glucosamine(anhydrous)N-Acetylmuramyl-tetrapeptide  (periplasm)
   Genes: WP_038290607.1 or WP_051311577.1 or WP_084611059.1 or WP_084611072.1 or WP_084611176.1

Genes: WP_051311881.1, WP_027708176.1, WP_027708177.1, WP_027708178.1, WP_027708179.1, WP_027708180.1, WP_084611342.1, WP_027706400.1, WP_027706894.1, WP_038290902.1, WP_084611043.1, WP_027709298.1, WP_027708050.1, WP_051311159.1, WP_027706419.1, WP_051310860.1, WP_051311600.1, WP_084611090.1, WP_084611189.1, WP_084611311.1, WP_038290607.1, WP_051311577.1, WP_084611059.1, WP_084611072.1, WP_084611176.1, WP_027709476.1